Protein lipoylation via endogenous pathway in Sulfitobacter noctilucicola

Class: Protein modification. Proteins placed by automatic annotation (unreviewed entries).

Sub-pathway: protein N(6)-(lipoyl)lysine from octanoyl-[acyl-carrier-protein]
Step 1 of 2: lipoyl(octanoyl) transferase (EC 2.3.1.181). Genes: lipB (GGR93_003199, A0A7W6MAC5)
  octanoyl-[ACP] + L-lysyl-[protein] = N(6)-octanoyl-L-lysyl-[protein] + holo-[ACP] + H(+) [RHEA:17665]
Step 2 of 2: lipoyl synthase (EC 2.8.1.8). Genes: lipA (GGR93_001482, A0A7W6Q421)
  [[Fe-S] cluster scaffold protein carrying a second [4Fe-4S](2+) cluster] + N(6)-octanoyl-L-lysyl-[protein] + 2 oxidized [2Fe-2S]-[ferredoxin] + 2 S-adenosyl-L-methionine + 4 H(+) = [[Fe-S] cluster scaffold protein] + N(6)-[(R)-dihydrolipoyl]-L-lysyl-[protein] + 4 Fe(3+) + 2 hydrogen sulfide + 2 5'-deoxyadenosine + 2 L-methionine + 2 reduced [2Fe-2S]-[ferredoxin] [RHEA:16585]
